Gluconeogenesis in Photobacterium swingsii

Class: Carbohydrate biosynthesis. Proteins placed by automatic annotation (unreviewed entries).

Member: pyruvate, water dikinase (EC 2.7.9.2). Genes: C9I94_04505 (A0A0J8VBH6)
  pyruvate + ATP + H2O = phosphoenolpyruvate + AMP + phosphate + 2 H(+) [RHEA:11364]
Member: glucose-6-phosphate isomerase (EC 5.3.1.9). Genes: pgi (C9I94_23925, A0A0J8V6J3)
  alpha-D-glucose 6-phosphate = beta-D-fructose 6-phosphate [RHEA:11816]
Member: triose-phosphate isomerase (EC 5.3.1.1). Genes: tpiA (C9I94_13980, A0A0J8VAR6)
  D-glyceraldehyde 3-phosphate = dihydroxyacetone phosphate [RHEA:18585]
Member: phosphoenolpyruvate carboxykinase (ATP) (EC 4.1.1.49). Genes: pckA (C9I94_22555, A0A0J8XVN7)
  oxaloacetate + ATP = phosphoenolpyruvate + ADP + CO2 [RHEA:18617]
